Receptor: CHRM1
Organism: Callithrix jacchus

Ligands in cell-cell communication lists:
1. SLURP2: listed by ConnectomeDB2025; inferred from the human pair; PMID 27485575